Starch and sucrose metabolism in Pantoea alhagi LTYR 11Z
Subsystem of EMBL GEMs Pantoea alhagi LTYR 11Z, a genome-scale metabolic model of Pantoea alhagi LTYR 11Z. It holds 3 reactions and 3 genes.
The model file names no subsystems; reactions are grouped by the subsystem or pathway that their identifiers have in BiGG, VMH, KEGG or MetaCyc, so a group may be only a fragment of its pathway.

- H2O + Cellobiose -> 2 D-Glucose in the cytosol. Beta-glucosidase (EC 3.2.1.74), encoded by WP_085068186.1.
- ATP + H2O + Cellobiose -> ADP + D-Glucose 6-phosphate + D-Glucose + H+ in the cytosol. Beta-glucoside kinase, encoded by WP_085071967.1.
- H2O + Trehalose -> 2 D-Glucose in the extracellular space. Alpha,alpha-trehalase (EC 3.2.1.28), encoded by WP_085071935.1.